Glycine, serine and threonine metabolism - Candidatus Phytoplasma oryzae
KEGG pathway poe00260
Organism: Candidatus Phytoplasma oryzae (Prokaryotes > Bacteria > Mycoplasmatota > Phytoplasma)
The steps and any description are KEGG's general ones. This genome's genes are matched to them by orthology.
Only part of this genome's gene assignments is listed here.
Class: Metabolism > Amino acid metabolism

Serine is derived from 3-phospho-D-glycerate, an intermediate of glycolysis, and glycine is derived from serine. Threonine is an essential amino acid, which animals cannot synthesize. In bacteria and plants, threonine is derived from aspartate.

Reactions:
Glycine <=> L-Serine. 5,10-Methylenetetrahydrofolate + Glycine + H2O <=> Tetrahydrofolate + L-Serine (R00945, EC 2.1.2.1). Catalysed by glycine hydroxymethyltransferase: PIE28_00495.
Dihydrolipoylprotein => Lipoylprotein. Dihydrolipoylprotein + NAD+ <=> Lipoylprotein + NADH + H+ (R03815, EC 1.8.1.4). Catalysed by dihydrolipoyl dehydrogenase: lpdA (PIE28_00915).
